Molybdopterin biosynthesis in Bipolaris maydis C5

Class: Cofactor biosynthesis. Proteins placed by automatic annotation (unreviewed entries).

Member: molybdopterin synthase (EC 2.8.1.12). Genes: cnxH (COCHEDRAFT_1021970, M2UP32)
  2 [molybdopterin-synthase sulfur-carrier protein]-C-terminal-Gly-aminoethanethioate + cyclic pyranopterin phosphate + H2O = molybdopterin + 2 [molybdopterin-synthase sulfur-carrier protein]-C-terminal Gly-Gly + 2 H(+) [RHEA:26333]
Member: molybdopterin-synthase adenylyltransferase (EC 2.7.7.80); molybdopterin synthase sulfurtransferase (EC 2.8.1.11). Genes: uba4 (COCHEDRAFT_1145956, M2TYT0)
  [molybdopterin-synthase sulfur-carrier protein]-C-terminal Gly-Gly + ATP + H(+) = [molybdopterin-synthase sulfur-carrier protein]-C-terminal Gly-Gly-AMP + diphosphate [RHEA:43616]
  [molybdopterin-synthase sulfur-carrier protein]-C-terminal Gly-Gly-AMP + S-sulfanyl-L-cysteinyl-[cysteine desulfurase] + AH2 = [molybdopterin-synthase sulfur-carrier protein]-C-terminal-Gly-aminoethanethioate + L-cysteinyl-[cysteine desulfurase] + A + AMP + 2 H(+) [RHEA:48612]
Member: cyclic pyranopterin monophosphate synthase (EC 4.6.1.17); GTP 3',8-cyclase (EC 4.1.99.22). Genes: COCHEDRAFT_1191701 (M2TBL1)
  (8S)-3',8-cyclo-7,8-dihydroguanosine 5'-triphosphate = cyclic pyranopterin phosphate + diphosphate [RHEA:49580]
  GTP + AH2 + S-adenosyl-L-methionine = (8S)-3',8-cyclo-7,8-dihydroguanosine 5'-triphosphate + 5'-deoxyadenosine + L-methionine + A + H(+) [RHEA:49576]
Other members. Genes: cnxG (COCHEDRAFT_1126672, M2TE05), COCHEDRAFT_1190753 (M2V677)
